Protein translocation > mitochondrion > outer mitochondrion membrane SAM insertion system
Daucus carota, MapMan bin assignment (PLAZA 5.0)

Identifier: 23.2.2
Parent bin: Protein translocation > mitochondrion
Child terms with annotated genes: Protein translocation > mitochondrion > outer mitochondrion membrane SAM insertion system > component SAM/Tob55 (2); Protein translocation > mitochondrion > outer mitochondrion membrane SAM insertion system > component Metaxin (1)

Protein translocation > mitochondrion > outer mitochondrion membrane SAM insertion system > component SAM/Tob55 (2):
DCAR_011834, DCAR_024813

Protein translocation > mitochondrion > outer mitochondrion membrane SAM insertion system > component Metaxin (1):
DCAR_019823
